Organism: Capsicum baccatum. Proteins placed by automatic annotation (unreviewed entries).

Sub-pathway: D-glyceraldehyde 3-phosphate and glycerone phosphate from D-glucose
Step 1 of 4: hexokinase (EC 2.7.1.1). Genes: CQW23_06573 (A0A2G2X3S7)
  a D-hexose + ATP = a D-hexose 6-phosphate + ADP + H(+) [RHEA:22740]
  D-fructose + ATP = D-fructose 6-phosphate + ADP + H(+) [RHEA:16125]
Step 2 of 4: glucose-6-phosphate isomerase (EC 5.3.1.9). Genes: pgi (CQW23_10560, A0A2G2X018), pgi (CQW23_07272, A0A2G2X5T0)
  alpha-D-glucose 6-phosphate = beta-D-fructose 6-phosphate [RHEA:11816]
Step 3 of 4: diphosphate--fructose-6-phosphate 1-phosphotransferase (EC 2.7.1.90). Genes: PFP-BETA (CQW23_17137, A0A2G2WD23), PFP-BETA (CQW23_04828, A0A2G2XFR3)
  beta-D-fructose 6-phosphate + diphosphate = beta-D-fructose 1,6-bisphosphate + phosphate + H(+) [RHEA:13613]
Step 3 of 4: 6-phosphofructokinase (EC 2.7.1.11). Genes: CQW23_27569 (A0A2G2VE17), PFK (CQW23_28951, A0A2G2VI14), PFK (CQW23_19262, A0A2G2W5B2), PFK (CQW23_16821, A0A2G2WC06), PFK (CQW23_06941, A0A2G2X4Y3), PFK (CQW23_08798, A0A2G2XA03), PFK (CQW23_08923, A0A2G2XAT0)
  beta-D-fructose 6-phosphate + ATP = beta-D-fructose 1,6-bisphosphate + ADP + H(+) [RHEA:16109]
Step 4 of 4: fructose-bisphosphate aldolase (EC 4.1.2.13). Genes: CQW23_23747 (A0A2G2VST9), CQW23_24411 (A0A2G2VUR9), CQW23_21056 (A0A2G2VX15), CQW23_18119 (A0A2G2WFT7), CQW23_03185 (A0A2G2XB65), CQW23_05010 (A0A2G2XGB6), CQW23_01419 (A0A2G2XNI6)
  beta-D-fructose 1,6-bisphosphate = D-glyceraldehyde 3-phosphate + dihydroxyacetone phosphate [RHEA:14729]

Sub-pathway: pyruvate from D-glyceraldehyde 3-phosphate
Step 3 of 5: phosphoglycerate mutase (2,3-diphosphoglycerate-dependent) (EC 5.4.2.11); phosphoglycerate mutase (2,3-diphosphoglycerate-independent) (EC 5.4.2.12). Genes: CQW23_16740 (A0A2G2WBT5)
  (2R)-2-phosphoglycerate = (2R)-3-phosphoglycerate [RHEA:15901]
Step 5 of 5: pyruvate kinase (EC 2.7.1.40). Genes: CQW23_32368 (A0A2G2V4V9), CQW23_27738 (A0A2G2VEH8), CQW23_24513 (A0A2G2VV49), CQW23_21414 (A0A2G2VY02), CQW23_22517 (A0A2G2W137), CQW23_12239 (A0A2G2WS65), CQW23_10705 (A0A2G2X0D3), CQW23_07791 (A0A2G2X7C5), CQW23_08561 (A0A2G2X9H8), CQW23_01803 (A0A2G2XPN6)
  pyruvate + ATP = phosphoenolpyruvate + ADP + H(+) [RHEA:18157]

Not placed at a step:
Other members. Genes: PFP-ALPHA (CQW23_28934, A0A2G2VHZ9), PFP-ALPHA (CQW23_25354, A0A2G2VKP3), CQW23_26406 (A0A2G2VNR0), CQW23_24212 (A0A2G2VU76), CQW23_21429 (A0A2G2VY00), CQW23_14264 (A0A2G2WIN3), CQW23_15236 (A0A2G2WLH6), CQW23_15875 (A0A2G2WNA2), CQW23_11268 (A0A2G2WPG9), CQW23_11962 (A0A2G2WR88), CQW23_09660 (A0A2G2WXF1), CQW23_11118 (A0A2G2X1Q0), CQW23_02000 (A0A2G2XQ68)

Pathway: glycolysis (carbohydrate degradation) in Capsicum baccatum.
